Histidine biosynthesis in Antarcticibacterium flavum JB01H24

Genome GCF_006159205.1 (Bacteroidota); 10 of 11 orthologous groups present.

- PrsA, Phosphoribosylpyrophosphate synthetase (COG0462; EC 2.7.6.1): FHG64_RS08155 (WP_139065937.1, 313 aa)
- HisG, ATP phosphoribosyltransferase (COG0040; EC 2.4.2.17): FHG64_RS01760 (WP_139064800.1, 287 aa)
- HisI2, Phosphoribosyl-ATP pyrophosphohydrolase (COG0140; EC 3.6.1.31): FHG64_RS01725 (WP_139067867.1, 205 aa)
- HisI1, Phosphoribosyl-AMP cyclohydrolase (COG0139; EC 3.5.4.19): FHG64_RS01725 (WP_139067867.1, 205 aa)
- HisA, Phosphoribosylformimino-5-aminoimidazole carboxamide ribonucleotide (ProFAR) isomerase (COG0106; EC 5.3.1.16): FHG64_RS01735 (WP_139064795.1, 252 aa)
- HisF, Imidazole glycerol-phosphate, synthase subunit (COG0107; EC 4.3.2.10): FHG64_RS01730 (WP_139064794.1, 251 aa)
- HisH, Imidazole glycerol-phosphate synthase, glutamine amidotransferase subunit (COG0118; EC 4.3.2.10): FHG64_RS01740 (WP_139064796.1, 212 aa)
- HisB2, Imidazole glycerol-phosphate dehydratase (COG0131; EC 4.2.1.19): FHG64_RS01745 (WP_139064797.1, 380 aa)
- HisB1/GmhB, Histidinol phosphatase, HAD superfamily (COG0241; EC 3.1.3.15): FHG64_RS01745 (WP_139064797.1, 380 aa)
- HisD, Histidinol dehydrogenase (COG0141; EC 1.1.1.23): FHG64_RS01755 (WP_139064799.1, 429 aa)
Not found in this genome: HIS2 (COG1387)
